AGORA2 Providencia stuartii MRSN 2154: Alanine and aspartate metabolism
Organism: Providencia stuartii MRSN 2154
11 reactions and 16 genes.
Reactions are grouped by the subsystem they have in other AGORA2 strains.

1. Alanine Racemase (ALAR), EC 5.1.1.1
   L-alanine ⇌ D-alanine  (cytoplasm)
   Genes: 1157951.4.153.peg or 1157951.4.1586.peg

2. D-alanine--D-alanine ligase (EC 6.3.2.4) (ALAALA)
   2 D-alanine + ATP → ADP + D-Alanyl-D-alanine + H+ + phosphate  (cytoplasm)

3. D-Amino acid dehydrogenase (DAAD), EC 1.4.99.1
   D-alanine + FAD + H2O → FADH2 + Ammonium + Pyruvate  (cytoplasm)
   Genes: VQ573_RS09340 [WP_004920353.1] or S70_RS00745 or S70_RS05335

4. N-Acetyl-L-Aspartate Amidohydrolase (NACASPAH), EC 3.5.1.15
   N-acetyl-L-aspartate(2-) + H2O → Acetate + L-aspartate  (cytoplasm)
   Genes: S70_RS00705

5. Argininosuccinate Synthase (ARGSS), EC 6.3.4.5
   L-aspartate + ATP + L-citrulline → AMP + N(omega)-(L-Arginino)succinate + H+ + Diphosphate  (cytoplasm)
   Genes: 1157951.4.2264_23.peg

6. Argininosuccinate Lyase (ARGSL), EC 4.3.2.1
   N(omega)-(L-Arginino)succinate ⇌ L-arginine + Fumarate  (cytoplasm)
   Genes: 1157951.4.2265_26.peg or 1157951.4.294_25.peg

7. asparagine synthetase (ASNS2), EC 6.3.1.1
   L-aspartate + ATP + Ammonium → AMP + L-asparagine + H+ + Diphosphate  (cytoplasm)
   Genes: 1157951.4.2064.peg

8. L-Asparagine:hydroxylamine gamma-aspartyltransferase (HAGAT)
   L-asparagine + H+ + Hydroxylamine ⇌ L-Aspartylhydroxamate + Ammonium  (cytoplasm)
   Genes: VQ573_RS14895 [WP_004917748.1]

9. L-Asparagine Amidohydrolase / Cyanoamino Acid Metabolism / Nitrogen Metabolism Ec:3.5.1.1 Ec:3.5.1.38 (r0127)
   L-asparagine + H2O → L-aspartate + Ammonium  (cytoplasm)
   Genes: 1157951.4.144_16.peg or 1157951.4.3340_15.peg

10. L-aspartase (ASPT), EC 4.3.1.1
   L-aspartate → Fumarate + Ammonium  (cytoplasm)
   Genes: S70_RS13240 or aspA [WP_004925857.1]

11. Aspartate Transaminase (ASPTA), EC 2.6.1.1
   2-Oxoglutarate + L-aspartate ⇌ L-glutamate + Oxaloacetate  (cytoplasm)
   Genes: 1157951.4.3453.peg